Organism: Pseudomonas mosselii. Proteins placed by automatic annotation (unreviewed entries).

Sub-pathway: sulfite from sulfate
Step 1 of 3: sulfate adenylyltransferase (EC 2.7.7.4). Genes: cysD (FEM01_12930, A0A5R8Z2Q0), cysN (FEM01_12935, A0A5R8Z2Z9)
  sulfate + ATP + H(+) = adenosine 5'-phosphosulfate + diphosphate [RHEA:18133]
Step 2 of 3: adenylyl-sulfate kinase (EC 2.7.1.25). Genes: cysC (FEM01_11295, A0A5R8Z8E1)
  adenosine 5'-phosphosulfate + ATP = 3'-phosphoadenylyl sulfate + ADP + H(+) [RHEA:24152]

Pathway: hydrogen sulfide biosynthesis (sulfur metabolism) in Pseudomonas mosselii.
